trehalose biosynthesis I

Organism: Phyllostachys edulis
Source: MosobambooCyc enzyme list, placed on PMN pathways by enzyme name (computationally predicted pathway/genome database)

Reaction steps:
1. UDP-α-D-glucose + D-glucopyranose 6-phosphate => α,α-trehalose 6-phosphate + UDP + H+ (EC 2.4.1.15; TREHALOSE6PSYN-RXN)
   enzyme: trehalose-6-phosphate synthase, encoded by PH02Gene11770, PH02Gene17143, PH02Gene50092, PH02Gene04120, PH02Gene04530, PH02Gene14729, PH02Gene15363, PH02Gene39417, PH02Gene30865, PH02Gene13757, PH02Gene13763, PH02Gene09092, PH02Gene13410, PH02Gene21122, PH02Gene42897, PH02Gene09962, PH02Gene30801, PH02Gene21236, PH02Gene23984, PH02Gene28482, PH02Gene05705, PH02Gene42108, PH02Gene48823, PH02Gene26607, PH02Gene26609, PH02Gene40273, PH02Gene33641, PH02Gene07083, PH02Gene03938, PH02Gene01541, PH02Gene22525, PH02Gene42908, PH02Gene22461, PH02Gene33828, PH02Gene33899, PH02Gene35385, PH02Gene46078, PH02Gene12192, PH02Gene33996, PH02Gene50787, PH02Gene07994, PH02Gene07997, PH02Gene15089, PH02Gene18798
2. α,α-trehalose 6-phosphate + H2O => α,α-trehalose + phosphate (EC 3.1.3.12; TREHALOSEPHOSPHA-RXN)
   enzyme: trehalose-6-phosphate phosphatase, encoded by PH02Gene08532, PH02Gene11770, PH02Gene23967, PH02Gene50092, PH02Gene50233, PH02Gene04120, PH02Gene04530, PH02Gene14729, PH02Gene15363, PH02Gene39417, PH02Gene00999, PH02Gene13757, PH02Gene06477, PH02Gene28526, PH02Gene42897, PH02Gene30801, PH02Gene20325, PH02Gene21236, PH02Gene23984, PH02Gene26917, PH02Gene28482, PH02Gene13087, PH02Gene46771, PH02Gene48823, PH02Gene03451, PH02Gene17805, PH02Gene47598, PH02Gene26607, PH02Gene26609, PH02Gene33641, PH02Gene01635, PH02Gene02950, PH02Gene41109, PH02Gene22461, PH02Gene31459, PH02Gene24253, PH02Gene08578, PH02Gene01673, PH02Gene20820, PH02Gene07994, PH02Gene15089, PH02Gene18798

Genes (65): PH02Gene11770, PH02Gene17143, PH02Gene50092, PH02Gene04120, PH02Gene04530, PH02Gene14729, PH02Gene15363, PH02Gene39417, PH02Gene30865, PH02Gene13757, PH02Gene13763, PH02Gene09092, PH02Gene13410, PH02Gene21122, PH02Gene42897, PH02Gene09962, PH02Gene30801, PH02Gene21236, PH02Gene23984, PH02Gene28482, PH02Gene05705, PH02Gene42108, PH02Gene48823, PH02Gene26607, PH02Gene26609, PH02Gene40273, PH02Gene33641, PH02Gene07083, PH02Gene03938, PH02Gene01541, PH02Gene22525, PH02Gene42908, PH02Gene22461, PH02Gene33828, PH02Gene33899, PH02Gene35385, PH02Gene46078, PH02Gene12192, PH02Gene33996, PH02Gene50787, PH02Gene07994, PH02Gene07997, PH02Gene15089, PH02Gene18798, PH02Gene08532, PH02Gene23967, PH02Gene50233, PH02Gene00999, PH02Gene06477, PH02Gene28526, PH02Gene20325, PH02Gene26917, PH02Gene13087, PH02Gene46771, PH02Gene03451, PH02Gene17805, PH02Gene47598, PH02Gene01635, PH02Gene02950, PH02Gene41109, PH02Gene31459, PH02Gene24253, PH02Gene08578, PH02Gene01673, PH02Gene20820

Identifier: TRESYN-PWY
Synonyms: trehalose biosynthesis
Pathway class: Trehalose Biosynthesis
Linked pathways: α,α-trehalose -> trehalose degradation II (cytosolic)
Evidence in the reference record: experimental

Summary (from the reference record of this pathway):
General Information: α,α-trehalose is a disaccharide widespread among microorganisms and invertebrates [PMID 4377836], where it plays a role in stress protection, particularly with regard to desiccation, freezing, and heat stress [PMID 2256682, 9302019]. Until recently, it was thought that plants did not produce trehalose. However, using GC-MS and NMR analysis, trehalose was shown to be produced in Arabidopsis [PMID 11520870]. In fact, an Arabidopsis mutant with a T-DNA insertion disrupting AtTPS1 is embryo lethal, indicating that trehalose synthesis plays an essential role in plants [PMID 11851922]. The biosynthesis pathway is the same for all species and comprises two steps: the formation of α,α-trehalose 6-phosphate from glucose and glucose 6-phosphate by a trehalose-6-phosphate synthase (TPS) and the conversion of this compound into trehalose by a trehalose-phosphatase (TPP). In Arabidopsis, a large number of genes were shown to be structurally related to both TPSs and TPPs [PMID 11701378], however, only a handful have been shown so far to possess those activities [PMID 11520870].
